Nutrient uptake > metal homeostasis > iron > long-distance iron transport > metal chelator nicotianamine transporter (TCR)
Olea europaea, MapMan bin assignment (PLAZA 5.0)

Identifier: 25.4.2.5.3
Parent bin: Nutrient uptake > metal homeostasis > iron > long-distance iron transport

Genes assigned to this bin (7):
Oeu061779.1 Oeu029652.1 Oeu026119.2 Oeu060163.2 Oeu021484.1 Oeu015522.1 Oeu026574.1
